Transport, periplasmatic in Escherichia coli ERR2221112 (part 1 of 3)
Subsystem of AGORA2 Escherichia coli ERR2221112, a genome-scale metabolic model of Escherichia coli ERR2221112, version 2.01. It holds 456 reactions.

reaction | equation | compartment | EC | gene rule | PMID
15DAPtex: 1,5-Diaminopentane diffusion extracellular to periplasm | 1,5-Diaminopentane [extracellular space] <=> 1,5-Diaminopentane [periplasm] | several | - | - | -
CADVtpp: Lysine/Cadaverine antiporter, periplasmatic | 1,5-Diaminopentane [cytosol] + proton [periplasm] + L-lysine [periplasm] <=> 1,5-Diaminopentane [periplasm] + proton [cytosol] + L-lysine [cytosol] | several | - | - | -
LYSt2rpp: L-lysine reversible transport via proton symport, periplasmatic | proton [periplasm] + L-lysine [periplasm] <=> proton [cytosol] + L-lysine [cytosol] | several | - | - | -
LYSt3pp: L-lysine transport out via proton antiport (cytoplasm to extracellular), periplasmatic | proton [periplasm] + L-lysine [cytosol] => proton [cytosol] + L-lysine [periplasm] | several | - | - | -
LYS_Ltex: L-lysine diffusion extracellular to periplasm | L-lysine [extracellular space] <=> L-lysine [periplasm] | several | - | - | -
LYSabcpp: L-lysine transport via ABC system, periplasmatic | ATP [cytosol] + Water [cytosol] + L-lysine [periplasm] => ADP [cytosol] + proton [cytosol] + L-lysine [cytosol] + hydrogenphosphate [cytosol] | several | 3.6.3.21 | - | -
15DAPtpp: 1,5-Diaminopentane (cadaverine) export, periplasmatic | 1,5-Diaminopentane [cytosol] => 1,5-Diaminopentane [periplasm] | several | - | - | -
26DAP_Mtex: meso-2,6-Diaminoheptanedioate diffusion extracellular to periplasm | meso-2,6-Diaminoheptanedioate [extracellular space] <=> meso-2,6-Diaminoheptanedioate [periplasm] | several | - | - | -
26DAPt2rpp: meso-2,6-Diaminoheptanedioate transport via proton symport, reversible, periplasmatic | meso-2,6-Diaminoheptanedioate [periplasm] + proton [periplasm] <=> meso-2,6-Diaminoheptanedioate [cytosol] + proton [cytosol] | several | - | - | -
2DDGLCNtex: 2-Dehydro-3-deoxy-D-gluconate diffusion extracellular to periplasm | 2-Dehydro-3-deoxy-D-gluconate [extracellular space] <=> 2-Dehydro-3-deoxy-D-gluconate [periplasm] | several | - | - | -
DDGLCNt2rpp: 2-dehydro-3-deoxy-D-gluconate transport via proton symport, reversible, periplasmatic | 2-Dehydro-3-deoxy-D-gluconate [periplasm] + proton [periplasm] <=> 2-Dehydro-3-deoxy-D-gluconate [cytosol] + proton [cytosol] | several | - | - | -
2OBUTtex: 2-Oxobutanoate diffusion extracellular to periplasm | 2-Oxobutanoate [extracellular space] <=> 2-Oxobutanoate [periplasm] | several | - | - | -
2OBUTt2rpp: 2-Oxobutanoate transport via proton symport, reversible, periplasmatic | 2-Oxobutanoate [periplasm] + proton [periplasm] <=> 2-Oxobutanoate [cytosol] + proton [cytosol] | several | - | - | -
34DHPHAtex: (3,4-dihydroxyphenyl)acetate diffusion extracellular to periplasm | (3,4-dihydroxyphenyl)acetate [extracellular space] <=> (3,4-dihydroxyphenyl)acetate [periplasm] | several | - | - | -
34DHPHAt2rpp: (3,4-dihydroxyphenyl)acetate transport in via proton symport reversible, periplasmatic | (3,4-dihydroxyphenyl)acetate [periplasm] + proton [periplasm] <=> (3,4-dihydroxyphenyl)acetate [cytosol] + proton [cytosol] | several | - | - | -
3HPHACtex: 3-Hydroxyphenylacetate diffusion extracellular to periplasm | 3-Hydroxyphenylacetate [extracellular space] <=> 3-Hydroxyphenylacetate [periplasm] | several | - | - | -
33HPHACt2rpp: 3-Hydroxyphenylacetate transport in via proton symport reversible, periplasmatic | 3-Hydroxyphenylacetate [periplasm] + proton [periplasm] <=> 3-Hydroxyphenylacetate [cytosol] + proton [cytosol] | several | - | - | -
4ABUTtex: 4-Aminobutanoate diffusion extracellular to periplasm | 4-Aminobutanoate [extracellular space] <=> 4-Aminobutanoate [periplasm] | several | - | - | -
ABUTt2pp: 4-aminobutyrate reversible transport in via proton symport, irreversible, periplasmatic | 4-Aminobutanoate [periplasm] + proton [periplasm] => 4-Aminobutanoate [cytosol] + proton [cytosol] | several | - | - | -
GLUABUTt7pp: 4-aminobutyrate/glutamate antiport, periplasmatic | 4-Aminobutanoate [cytosol] + L-glutamate [periplasm] <=> 4-Aminobutanoate [periplasm] + L-glutamate [cytosol] | several | - | - | -
4ABZtex: 4-Aminobenzoate diffusion extracellular to periplasm | 4-Aminobenzoate [extracellular space] <=> 4-Aminobenzoate [periplasm] | several | - | - | -
4ABZt2pp: 4-aminobenzoic acid transport via proton symport, periplasmatic | 4-Aminobenzoate [periplasm] + proton [periplasm] => 4-Aminobenzoate [cytosol] + proton [cytosol] | several | - | - | -
5MTHFtex: 5-Methyltetrahydrofolate diffusion extracellular to periplasm | 5-Methyltetrahydrofolate [extracellular space] <=> 5-Methyltetrahydrofolate [periplasm] | several | - | - | -
7DHCDCHOLtex: 7-Dehydrochenodeoxycholate diffusion extracellular to periplasm | 7-Dehydrochenodeoxycholate [extracellular space] <=> 7-Dehydrochenodeoxycholate [periplasm] | several | - | - | -
7OCHOLATEtex: 3alpha,12alpha-Dihydroxy-7-oxo-5beta-cholanate diffusion extracellular to periplasm | 3alpha,12alpha-Dihydroxy-7-oxo-5beta-cholanate [extracellular space] <=> 3alpha,12alpha-Dihydroxy-7-oxo-5beta-cholanate [periplasm] | several | - | - | -
BIACt4pp: Bile acid transport, 7-Dehydrocholate, periplasmatic | 3alpha,12alpha-Dihydroxy-7-oxo-5beta-cholanate [periplasm] + proton [periplasm] <=> 3alpha,12alpha-Dihydroxy-7-oxo-5beta-cholanate [cytosol] + proton [cytosol] | several | - | - | -
ACALDtex: acetaldehyde diffusion extracellular to periplasm | Acetaldehyde [extracellular space] <=> Acetaldehyde [periplasm] | several | - | - | -
ACALDtpp: Acetaldehyde Reversible Transport, periplasmatic | Acetaldehyde [periplasm] <=> Acetaldehyde [cytosol] | several | - | - | -
ACGAMtex: N-acetyl-D-glucosamine diffusion extracellular to periplasm | N-acetyl-D-glucosamine [extracellular space] <=> N-acetyl-D-glucosamine [periplasm] | several | - | - | -
ACGAptspp: N-Acetyl-D-glucosamine transport via PEP:Pyr PTS, periplasmatic | N-acetyl-D-glucosamine [periplasm] + Phosphoenolpyruvate [cytosol] => N-acetyl-D-glucosamine 6-phosphate(2-) [cytosol] + Pyruvate [cytosol] | several | - | - | -
ACtex: acetate diffusion extracellular to periplasm | Acetate [extracellular space] <=> Acetate [periplasm] | several | - | - | -
ACtrpp: acetate transporter, periplasmatic | Acetate [periplasm] <=> Acetate [cytosol] | several | - | - | -
ADNtex: Adenosine diffusion extracellular to periplasm | Adenosine [extracellular space] <=> Adenosine [periplasm] | several | - | - | -
ADNCNT3tcpp: Adenosine Transport Cnt3, periplasmatic | Adenosine [periplasm] + proton [periplasm] <=> Adenosine [cytosol] + proton [cytosol] | several | - | - | -
ADOCBLtex: Adenosylcobalamin diffusion extracellular to periplasm | Adenosylcobalamin [extracellular space] <=> Adenosylcobalamin [periplasm] | several | - | - | -
ADOCBLabcpp: Adenosylcobalamin transport via ABC system, periplasmatic | Adenosylcobalamin [periplasm] + ATP [cytosol] + Water [cytosol] => Adenosylcobalamin [cytosol] + ADP [cytosol] + proton [cytosol] + hydrogenphosphate [cytosol] | several | - | - | -
CBLTDepp: Release of B12 by SIMPle Diffusion, periplasmatic | Adenosylcobalamin [cytosol] => Adenosylcobalamin [periplasm] | several | - | - | -
AKGtex: 2-Oxoglutarate diffusion extracellular to periplasm | 2-Oxoglutarate [extracellular space] <=> 2-Oxoglutarate [periplasm] | several | - | - | -
AKGt2rpp: 2-oxoglutarate reversible transport via symport, periplasmatic | 2-Oxoglutarate [periplasm] + proton [periplasm] <=> 2-Oxoglutarate [cytosol] + proton [cytosol] | several | - | - | -
ALAASPtex: L-alanyl-L-aspartate diffusion extracellular to periplasm | L-alanyl-L-aspartate [extracellular space] <=> L-alanyl-L-aspartate [periplasm] | several | - | - | -
ALAASPabcpp: L-alanyl-L-aspartate transport via ABC system, periplasmatic | L-alanyl-L-aspartate [periplasm] + ATP [cytosol] + Water [cytosol] => ADP [cytosol] + L-alanyl-L-aspartate [cytosol] + proton [cytosol] + hydrogenphosphate [cytosol] | several | - | - | -
ALAGLNtex: L-alanyl-L-glutamine diffusion extracellular to periplasm | L-alanyl-L-glutamine [extracellular space] <=> L-alanyl-L-glutamine [periplasm] | several | - | - | -
ALAGLNabcpp: L-alanyl-L-glutamine transport via ABC system, periplasmatic | L-alanyl-L-glutamine [periplasm] + ATP [cytosol] + Water [cytosol] => ADP [cytosol] + L-alanyl-L-glutamine [cytosol] + proton [cytosol] + hydrogenphosphate [cytosol] | several | - | - | -
ALAGLUtex: L-alanyl-L-glutamate diffusion extracellular to periplasm | L-alanyl-L-glutamate [extracellular space] <=> L-alanyl-L-glutamate [periplasm] | several | - | - | -
ALAGLUabcpp: L-alanyl-L-glutamate transport via ABC system, periplasmatic | L-alanyl-L-glutamate [periplasm] + ATP [cytosol] + Water [cytosol] => ADP [cytosol] + L-alanyl-L-glutamate [cytosol] + proton [cytosol] + hydrogenphosphate [cytosol] | several | - | - | -
ALAGLYtex: L-alanylglycine diffusion extracellular to periplasm | L-alanylglycine [extracellular space] <=> L-alanylglycine [periplasm] | several | - | - | -
ALAGLYabcpp: L-alanylglycine transport via ABC system, periplasmatic | L-alanylglycine [periplasm] + ATP [cytosol] + Water [cytosol] => ADP [cytosol] + L-alanylglycine [cytosol] + proton [cytosol] + hydrogenphosphate [cytosol] | several | - | - | -
ALAHIStex: L-alanyl-L-histidine diffusion extracellular to periplasm | L-alanyl-L-histidine [extracellular space] <=> L-alanyl-L-histidine [periplasm] | several | - | - | -
ALAHISabcpp: L-alanyl-L-histidine transport via ABC system, periplasmatic | L-alanyl-L-histidine [periplasm] + ATP [cytosol] + Water [cytosol] => ADP [cytosol] + L-alanyl-L-histidine [cytosol] + proton [cytosol] + hydrogenphosphate [cytosol] | several | - | - | -
ALALEUtex: L-alanyl-L-leucine diffusion extracellular to periplasm | L-alanyl-L-leucine [extracellular space] <=> L-alanyl-L-leucine [periplasm] | several | - | - | -
ALALEUabcpp: L-alanyl-L-leucine transport via ABC system, periplasmatic | L-alanyl-L-leucine [periplasm] + ATP [cytosol] + Water [cytosol] => ADP [cytosol] + L-alanyl-L-leucine [cytosol] + proton [cytosol] + hydrogenphosphate [cytosol] | several | - | - | -
ALATHRtex: L-alanyl-L-threonine diffusion extracellular to periplasm | L-alanyl-L-threonine [extracellular space] <=> L-alanyl-L-threonine [periplasm] | several | - | - | -
ALATHRabcpp: L-alanyl-L-threonine transport via ABC system, periplasmatic | L-alanyl-L-threonine [periplasm] + ATP [cytosol] + Water [cytosol] => ADP [cytosol] + L-alanyl-L-threonine [cytosol] + proton [cytosol] + hydrogenphosphate [cytosol] | several | - | - | -
ALA_Dtex: D-alanine diffusion extracellular to periplasm | D-alanine [extracellular space] <=> D-alanine [periplasm] | several | - | - | -
DALAt2pp: D-alanine transport in via proton symport (periplasm) | D-alanine [periplasm] + proton [periplasm] => D-alanine [cytosol] + proton [cytosol] | several | - | - | -
ALA_Ltex: L-alanine diffusion extracellular to periplasm | L-alanine [extracellular space] <=> L-alanine [periplasm] | several | - | - | -
ALAt2rpp: L-Alanine Reversible Transport via Proton Symport, periplasmatic | L-alanine [periplasm] + proton [periplasm] <=> L-alanine [cytosol] + proton [cytosol] | several | - | - | -
ALLTNtex: Allantoin diffusion extracellular to periplasm | Allantoin [extracellular space] <=> Allantoin [periplasm] | several | - | - | -
ALLTNt2rpp: Allatoin transport in via proton symport, periplasmatic | Allantoin [periplasm] + proton [periplasm] <=> Allantoin [cytosol] + proton [cytosol] | several | - | - | -
ARAB_Ltex: L-arabinose diffusion extracellular to periplasm | L-arabinose [extracellular space] <=> L-arabinose [periplasm] | several | - | - | -
ARBabcpp: L-arabinose transport via ABC system, periplasmatic | L-arabinose [periplasm] + ATP [cytosol] + Water [cytosol] => ADP [cytosol] + L-arabinose [cytosol] + proton [cytosol] + hydrogenphosphate [cytosol] | several | 3.6.3.17 | - | -
ARBTtex: Arbutin diffusion extracellular to periplasm | Arbutin [extracellular space] <=> Arbutin [periplasm] | several | - | - | -
ARBTptspp: arbutin transport via PEP:Pyr PTS, periplasmatic | Arbutin [periplasm] + Phosphoenolpyruvate [cytosol] => Arbutin 6-phosphate [cytosol] + Pyruvate [cytosol] | several | - | - | -
ARG_Ltex: L-arginine diffusion extracellular to periplasm | L-arginine [extracellular space] <=> L-arginine [periplasm] | several | - | - | -
ARGabcpp: L-arginine transport via ABC system, periplasmatic | L-arginine [periplasm] + ATP [cytosol] + Water [cytosol] => ADP [cytosol] + L-arginine [cytosol] + proton [cytosol] + hydrogenphosphate [cytosol] | several | 3.6.3.21 | - | -
r1667pp: Y+Lat2 Utilized Transport, periplasmatic | L-arginine [periplasm] + Ornithine [cytosol] <=> L-arginine [cytosol] + Ornithine [periplasm] | several | - | - | -
ORNabcpp: ornithine transport via ABC system, periplasmatic | ATP [cytosol] + Water [cytosol] + Ornithine [periplasm] => ADP [cytosol] + proton [cytosol] + Ornithine [cytosol] + hydrogenphosphate [cytosol] | several | 3.6.3.21 | - | -
PTRCORNt7pp: putrescine/ornithine antiporter, periplasmatic | Ornithine [cytosol] + Putrescine [periplasm] <=> Ornithine [periplasm] + Putrescine [cytosol] | several | - | - | -
ORNtex: Ornithine diffusion extracellular to periplasm | Ornithine [extracellular space] <=> Ornithine [periplasm] | several | - | - | -
PTRCtex2pp: putrescine excretion (cytosol to extracellular), periplasmatic | Putrescine [cytosol] => Putrescine [periplasm] | several | - | - | -
PTRCabcpp: Putrescine-ABC transport, periplasmatic | ATP [cytosol] + Water [cytosol] + Putrescine [periplasm] => ADP [cytosol] + proton [cytosol] + hydrogenphosphate [cytosol] + Putrescine [cytosol] | several | 3.6.3.31 | - | -
PTRCt2pp: putrescine transport in via proton symport, periplasmatic | proton [periplasm] + Putrescine [periplasm] => proton [cytosol] + Putrescine [cytosol] | several | - | - | -
PTRCtex: Putrescine diffusion extracellular to periplasm | Putrescine [extracellular space] <=> Putrescine [periplasm] | several | - | - | -
ASN_Ltex: L-asparagine diffusion extracellular to periplasm | L-asparagine [extracellular space] <=> L-asparagine [periplasm] | several | - | - | -
ASNt2rpp: L-asparagine reversible transport via proton symport, periplasmatic | L-asparagine [periplasm] + proton [periplasm] <=> L-asparagine [cytosol] + proton [cytosol] | several | - | - | -
ASO3tex: arsenite diffusion extracellular to periplasm | arsenite [extracellular space] <=> arsenite [periplasm] | several | - | - | -
ASO3tpp: arsenite transport via diffusion, periplasmatic | arsenite [periplasm] <=> arsenite [cytosol] | several | - | - | -
ASO4tex: arsenate diffusion extracellular to periplasm | arsenate [extracellular space] <=> arsenate [periplasm] | several | - | - | -
ASO4tpp: Arsenate transport via permease, periplasmatic | arsenate [periplasm] <=> arsenate [cytosol] | several | - | - | -
ASP_Ltex: L-aspartate diffusion extracellular to periplasm | L-aspartate [extracellular space] <=> L-aspartate [periplasm] | several | - | - | -
ASPabcpp: L-aspartate transport via ABC system, periplasmatic | L-aspartate [periplasm] + ATP [cytosol] + Water [cytosol] => ADP [cytosol] + L-aspartate [cytosol] + proton [cytosol] + hydrogenphosphate [cytosol] | several | 3.6.3.21 | - | -
ASPt2_2ipp: Aspartate transport via proton symport (2 H) irreversible, periplasmatic | L-aspartate [periplasm] + 2 proton [periplasm] => L-aspartate [cytosol] + 2 proton [cytosol] | several | - | - | -
ASPt2_3pp: L-asparate transport via proton symport (3 H), periplasmatic | L-aspartate [periplasm] + 3 proton [periplasm] => L-aspartate [cytosol] + 3 proton [cytosol] | several | - | - | -
BTNtex: Biotin diffusion extracellular to periplasm | Biotin [extracellular space] <=> Biotin [periplasm] | several | - | - | -
BTNT5rpp: Biotin uptake via permease (reversible), periplasmatic | Biotin [periplasm] <=> Biotin [cytosol] | several | - | - | -
BUTSO3tex: butanesulfonate diffusion extracellular to periplasm | butanesulfonate [extracellular space] <=> butanesulfonate [periplasm] | several | - | - | -
BUTSO3abcpp: butanesulfonate transport via ABC system, periplasmatic | ATP [cytosol] + butanesulfonate [periplasm] + Water [cytosol] => ADP [cytosol] + butanesulfonate [cytosol] + proton [cytosol] + hydrogenphosphate [cytosol] | several | - | - | -
BZAMt2rpp: Benzamide transport via proton symport, periplasm | Benzamide [periplasm] + proton [periplasm] <=> Benzamide [cytosol] + proton [cytosol] | several | - | - | -
BZtepp: beta-glucuronidase reaction product export Benzoate, periplasmatic | benzoate [cytosol] => benzoate [periplasm] | several | - | - | -
BZtex: benzoate diffusion extracellular to periplasm | benzoate [extracellular space] <=> benzoate [periplasm] | several | - | - | -
C02528tex: chenodeoxycholate diffusion extracellular to periplasm | chenodeoxycholate [extracellular space] <=> chenodeoxycholate [periplasm] | several | - | - | -
BIACt2pp: Bile acid transport, chenodeoxycholate, periplasmatic | chenodeoxycholate [periplasm] + proton [periplasm] <=> chenodeoxycholate [cytosol] + proton [cytosol] | several | - | - | -
CA2tex: calcium(2+) diffusion extracellular to periplasm | calcium(2+) [extracellular space] <=> calcium(2+) [periplasm] | several | 3.6.3.8 | - | -
CAt4ipp: Calcium transport via proton antiport, irreversible, periplasmatic | calcium(2+) [periplasm] + proton [cytosol] => calcium(2+) [cytosol] + proton [periplasm] | several | - | - | -
CBL1tex: Cob(I)alamin diffusion extracellular to periplasm | Cob(I)alamin [extracellular space] <=> Cob(I)alamin [periplasm] | several | - | - | -
CBL1abcpp: Cob(1)alamin transport via ABC system, periplasmatic | ATP [cytosol] + Cob(I)alamin [periplasm] + Water [cytosol] => ADP [cytosol] + Cob(I)alamin [cytosol] + proton [cytosol] + hydrogenphosphate [cytosol] | several | 3.6.3.33 | - | -
CBl1tepp: Cobalamin secretion, periplasmatic | Cob(I)alamin [cytosol] => Cob(I)alamin [periplasm] | several | - | - | -
CBL2tex: Cob(II)alamin diffusion extracellular to periplasm | Cob(II)alamin [extracellular space] <=> Cob(II)alamin [periplasm] | several | - | - | -
CBL2abcpp: Cob(II)alamin transport via ABC system, periplasmatic | ATP [cytosol] + Cob(II)alamin [periplasm] + Water [cytosol] => ADP [cytosol] + Cob(II)alamin [cytosol] + proton [cytosol] + hydrogenphosphate [cytosol] | several | - | - | -
CD2abc1pp: cadmium transport out via ABC system, periplasmatic | ATP [cytosol] + Cadmium [cytosol] + Water [cytosol] => ADP [cytosol] + Cadmium [periplasm] + proton [cytosol] + hydrogenphosphate [cytosol] | several | - | - | -
CD2tex: Cadmium diffusion extracellular to periplasm | Cadmium [extracellular space] <=> Cadmium [periplasm] | several | - | - | -
CELLBtex: cellobiose diffusion extracellular to periplasm | cellobiose [extracellular space] <=> cellobiose [periplasm] | several | - | - | -
CELBptspp: cellobiose transport via PEPPyr PTS, periplasmatic | cellobiose [periplasm] + Phosphoenolpyruvate [cytosol] => 6-Phospho-beta-D-glucosyl-(1,4)-D-glucose [cytosol] + Pyruvate [cytosol] | several | - | - | -
CGLYtex: L-cysteinylglycine diffusion extracellular to periplasm | L-cysteinylglycine [extracellular space] <=> L-cysteinylglycine [periplasm] | several | - | - | -
CGLYabcpp: L-cysteinylglycine transport via ABC system, periplasmatic | ATP [cytosol] + L-cysteinylglycine [periplasm] + Water [cytosol] => ADP [cytosol] + L-cysteinylglycine [cytosol] + proton [cytosol] + hydrogenphosphate [cytosol] | several | - | - | -
CHOLATEtex: Cholate diffusion extracellular to periplasm | Cholate [extracellular space] <=> Cholate [periplasm] | several | - | - | -
BIACt1pp: Bile acid transport, cholate, periplasmatic | Cholate [periplasm] + proton [periplasm] <=> Cholate [cytosol] + proton [cytosol] | several | - | - | -
CHOLtex: Choline diffusion extracellular to periplasm | Choline [extracellular space] <=> Choline [periplasm] | several | - | - | -
CHLt2rpp: choline transport via proton symport, reversible, periplasmatic | Choline [periplasm] + proton [periplasm] <=> Choline [cytosol] + proton [cytosol] | several | - | - | -
CITtex: Citrate diffusion extracellular to periplasm | Citrate [extracellular space] <=> Citrate [periplasm] | several | - | - | -
CITt7pp: Citrate transport via succinate antiport, periplasmatic | Citrate [periplasm] + Succinate [cytosol] <=> Citrate [cytosol] + Succinate [periplasm] | several | - | - | -
SUCCt2_2pp: succinate transport via proton symport (2 H), periplasmatic | 2 proton [periplasm] + Succinate [periplasm] => 2 proton [cytosol] + Succinate [cytosol] | several | - | - | -
SUCCt2_3pp: Succintate transport via proton symport (3 H), periplasmatic | 3 proton [periplasm] + Succinate [periplasm] => 3 proton [cytosol] + Succinate [cytosol] | several | - | - | -
SUCCtex: Succinate diffusion extracellular to periplasm | Succinate [extracellular space] <=> Succinate [periplasm] | several | - | - | -
CLtex: Chloride diffusion extracellular to periplasm | Chloride [extracellular space] <=> Chloride [periplasm] | several | - | - | -
r2137pp: Major Facilitator(MFS) TCDB:2.A.1.14.6, periplasmatic | Chloride [periplasm] <=> Chloride [cytosol] | several | - | - | -
CO2tex: carbon dioxide diffusion extracellular to periplasm | Carbon dioxide [extracellular space] <=> Carbon dioxide [periplasm] | several | - | - | -
CO2tpp: CO2 Transporter via Diffusion, periplasmatic | Carbon dioxide [periplasm] <=> Carbon dioxide [cytosol] | several | - | - | -
COBALT2tex: Co2+ diffusion extracellular to periplasm | Co2+ [extracellular space] <=> Co2+ [periplasm] | several | - | - | -
COBALTt5pp: cobalt transport in/out via permease (no H+), periplasmatic | Co2+ [cytosol] <=> Co2+ [periplasm] | several | - | - | -
CRNtex: L-Carnitine diffusion extracellular to periplasm | L-Carnitine [extracellular space] <=> L-Carnitine [periplasm] | several | - | - | -
CRNt7pp: Carnitine/butyrobetaine antiporter, periplasmatic | L-Carnitine [periplasm] + gamma-butyrobetaine [cytosol] <=> L-Carnitine [cytosol] + gamma-butyrobetaine [periplasm] | several | - | - | -
GBBTNtex: gamma-butyrobetaine diffusion extracellular to periplasm | gamma-butyrobetaine [extracellular space] <=> gamma-butyrobetaine [periplasm] | several | - | - | -
CSNtex: cytosine diffusion extracellular to periplasm | cytosine [extracellular space] <=> cytosine [periplasm] | several | - | - | -
CSNt2pp: cytosine transport in via proton symport, periplasmatic | cytosine [periplasm] + proton [periplasm] => cytosine [cytosol] + proton [cytosol] | several | - | - | -
CTBTtex: crotonobetaine diffusion extracellular to periplasm | crotonobetaine [extracellular space] <=> crotonobetaine [periplasm] | several | - | - | -
CTBTtpp: Crotonobetaine transport, periplasmatic | crotonobetaine [cytosol] => crotonobetaine [periplasm] | several | - | - | -
CU2tex: Cu2+ diffusion extracellular to periplasm | Cu2+ [extracellular space] <=> Cu2+ [periplasm] | several | - | - | -
Cuabcpp: Copper transport via ABC system, periplasmatic | ATP [cytosol] + Cu2+ [periplasm] + Water [cytosol] => ADP [cytosol] + Cu2+ [cytosol] + proton [cytosol] + hydrogenphosphate [cytosol] | several | - | - | -
Cut1pp: Copper export via ATPase, periplasmatic | ATP [cytosol] + Cu2+ [cytosol] + Water [cytosol] => ADP [cytosol] + Cu2+ [periplasm] + proton [cytosol] + hydrogenphosphate [cytosol] | several | - | - | -
CYNTtex: Cyanate diffusion extracellular to periplasm | Cyanate [extracellular space] <=> Cyanate [periplasm] | several | - | - | -
CYNTt2pp: Cyanate transport via proton symport, periplasmatic | Cyanate [periplasm] + proton [periplasm] => Cyanate [cytosol] + proton [cytosol] | several | - | - | -
CYTDtex: Cytidine diffusion extracellular to periplasm | Cytidine [extracellular space] <=> Cytidine [periplasm] | several | - | - | -
CYTDt2pp: cytidine transport in via proton symport, periplasmatic | Cytidine [periplasm] + proton [periplasm] => Cytidine [cytosol] + proton [cytosol] | several | - | - | -
CYTDt4pp: Cytidine Transport in via Sodium Symport, periplasmatic | Cytidine [periplasm] + Sodium [periplasm] => Cytidine [cytosol] + Sodium [cytosol] | several | - | - | -
DAD_2tex: 2-deoxyadenosine diffusion extracellular to periplasm | 2-deoxyadenosine [extracellular space] <=> 2-deoxyadenosine [periplasm] | several | - | - | -
DADNt2rpp: deoxyadenosine transport in via proton symport reversible, periplasmatic | 2-deoxyadenosine [periplasm] + proton [periplasm] <=> 2-deoxyadenosine [cytosol] + proton [cytosol] | several | - | - | -
DCYTtex: Deoxycytidine diffusion extracellular to periplasm | Deoxycytidine [extracellular space] <=> Deoxycytidine [periplasm] | several | - | - | -
DCYTt2rpp: deoxycytidine transport in via proton symport reversible, periplasmatic | Deoxycytidine [periplasm] + proton [periplasm] <=> Deoxycytidine [cytosol] + proton [cytosol] | several | - | - | -
DGSNtex: Deoxyguanosine diffusion extracellular to periplasm | Deoxyguanosine [extracellular space] <=> Deoxyguanosine [periplasm] | several | - | - | -
DGSNt2pp: deoxyguanosine transport in via proton symport, periplasmatic | Deoxyguanosine [periplasm] + proton [periplasm] => Deoxyguanosine [cytosol] + proton [cytosol] | several | - | - | -
DHCINNMtex: 2,3-dihydroxicinnamic acid diffusion extracellular to periplasm | 2,3-dihydroxicinnamic acid [extracellular space] <=> 2,3-dihydroxicinnamic acid [periplasm] | several | - | - | -
DHCINNMt2rpp: 2,3-dihydroxicinnamic acid transport in via proton symport reversible, periplasmatic | 2,3-dihydroxicinnamic acid [periplasm] + proton [periplasm] <=> 2,3-dihydroxicinnamic acid [cytosol] + proton [cytosol] | several | - | - | -
DHPPPNtex: 3-(2,3-Dihydroxyphenyl)propanoate diffusion extracellular to periplasm | 3-(2,3-Dihydroxyphenyl)propanoate [extracellular space] <=> 3-(2,3-Dihydroxyphenyl)propanoate [periplasm] | several | - | - | -
DHPPPNt2rpp: 3-(2,3-Dihydroxyphenyl)propanoate transport in via proton symport reversible, periplasmatic | 3-(2,3-Dihydroxyphenyl)propanoate [periplasm] + proton [periplasm] <=> 3-(2,3-Dihydroxyphenyl)propanoate [cytosol] + proton [cytosol] | several | - | - | -
DINtex: Deoxyinosine diffusion extracellular to periplasm | Deoxyinosine [extracellular space] <=> Deoxyinosine [periplasm] | several | - | - | -
DINSt2pp: deoxyinosine transport in via proton symport, periplasmatic | Deoxyinosine [periplasm] + proton [periplasm] => Deoxyinosine [cytosol] + proton [cytosol] | several | - | - | -
DMAtex: Dimethylamine diffusion extracellular to periplasm | Dimethylamine [extracellular space] <=> Dimethylamine [periplasm] | several | - | - | -
DMAt2rpp: Dimethylamine transport via proton symport, reversible, periplasmatic | Dimethylamine [periplasm] + proton [periplasm] <=> Dimethylamine [cytosol] + proton [cytosol] | several | - | - | -
DRIBtex: 2-deoxy-D-ribose diffusion extracellular to periplasm | 2-deoxy-D-ribose [extracellular space] <=> 2-deoxy-D-ribose [periplasm] | several | - | - | -
DRIBabcpp: Deoxyribose transport via ABC system, periplasmatic | ATP [cytosol] + 2-deoxy-D-ribose [periplasm] + Water [cytosol] => ADP [cytosol] + 2-deoxy-D-ribose [cytosol] + proton [cytosol] + hydrogenphosphate [cytosol] | several | - | - | -